L-methionine biosynthesis via salvage pathway in Candidatus Nitrosomarinus catalinensis

Class: Amino-acid biosynthesis. Proteins placed by automatic annotation (unreviewed entries).

Sub-pathway: S-methyl-5-thio-alpha-D-ribose 1-phosphate from S-methyl-5'-thioadenosine (phosphorylase route)
Step 1 of 1: S-methyl-5'-thioadenosine phosphorylase (EC 2.4.2.28). Genes: mtnP (NMSP_0344, A0A2Z2HII4)
  S-methyl-5'-thioadenosine + phosphate = 5-(methylsulfanyl)-alpha-D-ribose 1-phosphate + adenine [RHEA:11852]
